# DNA replication - Actinomyces graevenitzii
KEGG pathway agh03030
Organism: Actinomyces graevenitzii (Prokaryotes > Bacteria > Actinomycetota > Actinomyces)
Derived from the reference map by orthology, which does not show that the pathway is active here.
Class: Genetic Information Processing > Replication and repair

A complex network of interacting proteins and enzymes is required for DNA replication. Generally, DNA replication follows a multistep enzymatic pathway. At the DNA replication fork, a DNA helicase (DnaB or MCM complex) precedes the DNA synthetic machinery and unwinds the duplex parental DNA in cooperation with the SSB or RPA. On the leading strand, replication occurs continuously in a 5 to 3 direction, whereas on the lagging strand, DNA replication occurs discontinuously by synthesis and joining of short Okazaki fragments. In prokaryotes, the leading strand replication apparatus consists of a DNA polymerase (pol III core), a sliding clamp (beta), and a clamp loader (gamma delta complex). The DNA primase (DnaG) is needed to form RNA primers. Normally, during replication of the lagging-strand DNA template, an RNA primer is removed either by an RNase H or by the 5 to 3 exonuclease activity of DNA pol I, and the DNA ligase joins the Okazaki fragments. In eukaryotes, three DNA polymerases (alpha, delta, and epsilon) have been identified. DNA primase forms a permanent complex with DNA polymerase alpha. PCNA and RFC function as a clamp and a clamp loader. FEN 1 and RNase H1 remove the RNA from the Okazaki fragments and DNA ligase I joins the DNA.

Genes:
- M3I41_03710: DEDD exonuclease domain-containing protein [K02342; EC 2.7.7.7]
- M3I41_07370: exonuclease domain-containing protein [K02342; EC 2.7.7.7]
- dnaE (M3I41_05355): DNA polymerase III subunit alpha [K02337; EC 2.7.7.7]
- M3I41_01320: DNA polymerase III subunit delta' [K02341; EC 2.7.7.7]
- holA (M3I41_05775): DNA polymerase III subunit delta [K02340; EC 2.7.7.7]
- dnaN (M3I41_00010): DNA polymerase III subunit beta [K02338; EC 2.7.7.7]
- dnaB (M3I41_08960): replicative DNA helicase [K02314; EC 5.6.2.3]
- dnaG (M3I41_06450): DNA primase [K02316; EC 2.7.7.101]
- M3I41_08975: single-stranded DNA-binding protein [K03111]
- M3I41_05675: ribonuclease HII [K03470; EC 3.1.26.4]
- ligA (M3I41_06715): NAD-dependent DNA ligase LigA [K01972; EC 6.5.1.2]
